MapMan bin: Redox homeostasis > tocopherol biosynthesis > MPBQ-methyltransferase (VTE3)
Species: Sorghum bicolor
Database: MapMan bin assignment (PLAZA 5.0)
Identifier: 10.6.4
Parent bin: Redox homeostasis > tocopherol biosynthesis

Genes assigned to this bin (2):
- LOC8071468 (2-methyl-6-phytyl-1,4-hydroquinone methyltransferase 2, chloroplastic)
- LOC8071470 (2-methyl-6-phytyl-1,4-hydroquinone methyltransferase 2, chloroplastic)
